One subsystem of Pseudomonas chlororaphis (jmcamza/biotech-strains-gems), a genome-scale metabolic model of Pseudomonas chlororaphis: 5 reactions and 5 genes.
The model file names no subsystems; reactions are grouped by the subsystem or pathway that their identifiers have in BiGG, VMH, KEGG or MetaCyc, so a group may be only a fragment of its pathway.

reaction | equation | compartment | EC | gene rule | PMID
Adenosine 5'-phosphosulfate reductase; | Adenosine 5'-phosphosulfate + Reduced thioredoxin -> AMP + 2 H+ + Sulfite + Oxidized thioredoxin | cytosol | 1.8.4.10 | WP_016704990.1 | -
Sulfite reductase (NADPH2) | 5 H+ + 3 NADPH + Sulfite -> 3 H2O + Hydrogen sulfide + 3 NADP+ | cytosol | 1.8.1.2 | WP_009049670.1 and WP_038636437.1 | -
FMNH2 dependent monooxygenase | Reduced FMN + O2 + Taurine -> Aminoacetaldehyde + FMN + H+ + H2O + Sulfite | cytosol | - | WP_009051384.1 | -
Aminoacetaldehyde oxidation | Aminoacetaldehyde + H2O + NAD+ -> Glycine + 2 H+ + NADH | cytosol | - | WP_016702022.1 | -
Metanesulfonate reductase  NADPH2 | 3 H2O + 3 NADP+ + Methanethiol <-> 4 H+ + Methanesulfonate + 3 NADPH | cytosol | 1.8.2.2 | - | -

Genes: WP_016702022.1, WP_016704990.1, WP_009051384.1, WP_009049670.1, WP_038636437.1

Subsystem: Sulfur metabolism